Vesicle trafficking > exocytic trafficking
Zea mays, MapMan bin assignment (PLAZA 5.0)

Identifier: 22.5
Parent bin: Vesicle trafficking
Child terms with annotated genes: Vesicle trafficking > exocytic trafficking > Exocyst complex (48); Vesicle trafficking > exocytic trafficking > exocytosis regulation (17); Vesicle trafficking > exocytic trafficking > secretory vesicle trafficking (7)

Vesicle trafficking > exocytic trafficking > Exocyst complex (48):
- LOC100279763 (uncharacterized LOC100279763)
- LOC100383257 (uncharacterized LOC100383257)
- Zm00001eb183790
- LOC100502100 (exocyst complex component SEC3A)
- Zm00001eb119180
- LOC100382098 (exocyst subunit exo70 family protein D1)
- LOC103650663 (exocyst complex component EXO70B1)
- LOC100285072 (uncharacterized LOC100285072)
- LOC103640811 (exocyst complex component EXO70B1)
- LOC100285371 (exocyst complex subunit Sec15-like family protein)
- Zm00001eb194380
- LOC100304423 (exocyst subunit exo70 family protein G1)
- LOC103654640 (exocyst complex component EXO70B1)
- LOC100191392 (uncharacterized LOC100191392)
- LOC100381723 (uncharacterized LOC100381723)
- LOC100304328 (uncharacterized LOC100304328)
- LOC118476096 (exocyst complex component EXO70I)
- LOC103652873 (exocyst complex component SEC3A)
- LOC100383608 (uncharacterized LOC100383608)
- EXO70B1_8
- Zm00001eb342060
- LOC100194150 (uncharacterized LOC100194150)
- LOC103654917 (exocyst complex component EXO70A1)
- Zm00001eb038690
- LOC103641640 (exocyst complex component SEC5B)
- LOC100191486 (uncharacterized LOC100191486)
- LOC100501891 (uncharacterized LOC100501891)
- LOC103639043 (exocyst complex component SEC15A)
- LOC100279764 (uncharacterized LOC100279764)
- LOC103632095 (exocyst complex component EXO84B)
- LOC100281659 (uncharacterized LOC100281659)
- LOC103642911 (exocyst complex component EXO70B1)
- LOC100279383 (exocyst subunit exo70 family protein D1)
- LOC100281479 (protein binding protein)
- LOC103628856 (exocyst complex component SEC6)
- LOC100192999 (exocyst complex component EXO84C)
- LOC103647462 (exocyst complex component EXO70B1)
- Zm00001eb133590
- LOC100281424 (uncharacterized LOC100281424)
- LOC103640783 (exocyst complex component EXO70A1)
- Zm00001eb092050
- Zm00001eb290300
- LOC100274743 (uncharacterized LOC100274743)
- LOC103651054 (exocyst complex component EXO70B1)
- LOC103636348 (exocyst complex component EXO70B1)
- LOC100304442 (Exocyst complex component SEC5A)
- LOC103632814 (exocyst complex component EXO70B1)
- LOC100191404 (uncharacterized LOC100191404)

Vesicle trafficking > exocytic trafficking > exocytosis regulation (17):
LOC100282807, LOC100303986, LOC100285595, LOC100383154, LOC103626076, Zm00001eb049120, LOC103653055, LOC100192760, LOC103652949, LOC100284626, LOC100283828, Zm00001eb272440, LOC100192766, LOC100285854, LOC103641384, LOC103635827, LOC100273771

Vesicle trafficking > exocytic trafficking > secretory vesicle trafficking (7):
- LOC100193527 (uncharacterized LOC100193527)
- LOC100193911 (Golgi apparatus membrane protein-like protein ECHIDNA)
- LOC100194180 (uncharacterized LOC100194180)
- LOC100273791 (uncharacterized LOC100273791)
- LOC100284081 (uncharacterized LOC100284081)
- LOC100381872 (uncharacterized LOC100381872)
- LOC100383777 (uncharacterized LOC100383777)
